Pathway: Biosynthesis of various alkaloids - Paraburkholderia graminis
KEGG pathway pgp00996
Organism: Paraburkholderia graminis (Prokaryotes > Bacteria > Betaproteobacteria > Paraburkholderia)
The steps and any description are KEGG's general ones. This genome's genes are matched to them by orthology.
Class: Metabolism > Biosynthesis of other secondary metabolites

Reactions
- Feruloyl-CoA => 4-Hydroxy-3-methoxyphenyl-beta-hydroxypropanoyl-CoA. Feruloyl-CoA + H2O <=> 4-Hydroxy-3-methoxyphenyl-beta-hydroxypropanoyl-CoA (R05772, EC 4.1.2.61). Catalysed by feruloyl-CoA hydratase/lyase: CUJ91_21650.
- 4-Hydroxy-3-methoxyphenyl-beta-hydroxypropanoyl-CoA <=> 4-Hydroxy-3-methoxy-benzaldehyde + Acetyl-CoA (R05773, EC 4.1.2.61). Catalysed by feruloyl-CoA hydratase/lyase: CUJ91_21650.
